Redox homeostasis
Brassica rapa, MapMan bin assignment (PLAZA 5.0)

Identifier: 10
Child terms with annotated genes: Redox homeostasis > controlled reactive oxygen generation (15); Redox homeostasis > enzymatic reactive oxygen scavenging (34); Redox homeostasis > glutathione-based redox regulation (76); Redox homeostasis > thiol-based redox regulation (85); Redox homeostasis > ascorbate-based redox regulation (63); Redox homeostasis > tocopherol biosynthesis (14)

Redox homeostasis > controlled reactive oxygen generation (15):
BraA01t00348Z, BraA02t05748Z, BraA02t07633Z, BraA02t08704Z, BraA03t10929Z, BraA03t14641Z, BraA03t14644Z, BraA06t24651Z, BraA06t25212Z, BraA06t26861Z, BraA09t35819Z, BraA09t37151Z, BraA09t41324Z, BraA09t41902Z, BraA10t44963Z

Redox homeostasis > enzymatic reactive oxygen scavenging (34):
BraA01t00333Z, BraA01t01591Z, BraA01t04214Z, BraA02t07618Z, BraA03t10925Z, BraA03t11039Z, BraA03t11629Z, BraA03t15145Z, BraA03t15406Z, BraA04t15749Z, BraA04t17706Z, BraA04t18957Z, BraA05t18994Z, BraA05t20333Z, BraA05t22623Z, BraA06t23783Z, BraA06t24767Z, BraA06t24768Z, BraA06t26359Z, BraA07t29296Z, BraA07t29297Z, BraA07t30266Z, BraA08t33605Z, BraA08t34867Z, BraA08t35202Z,
BraA09t36348Z, BraA09t36976Z, BraA09t37019Z, BraA09t38324Z, BraA09t40384Z, BraA09t40993Z, BraA09t41728Z, BraA09t41918Z, BraA10t44203Z

Redox homeostasis > glutathione-based redox regulation (76):
BraA01t00652Z, BraA01t01385Z, BraA01t04307Z, BraA02t04730Z, BraA02t05365Z, BraA02t06683Z, BraA02t06684Z, BraA02t06983Z, BraA02t07470Z, BraA02t08299Z, BraA03t10995Z, BraA03t10996Z, BraA03t11819Z, BraA03t11831Z, BraA03t12277Z, BraA03t12278Z, BraA03t14470Z, BraA03t14471Z, BraA04t15774Z, BraA04t17086Z, BraA04t17791Z, BraA04t17794Z, BraA04t17795Z, BraA04t17883Z, BraA05t19020Z,
BraA05t20504Z, BraA05t20505Z, BraA05t20692Z, BraA06t23917Z, BraA06t24468Z, BraA06t24469Z, BraA06t25322Z, BraA06t25869Z, BraA06t26593Z, BraA06t26680Z, BraA06t27247Z, BraA07t29108Z, BraA07t29656Z, BraA07t29763Z, BraA07t30398Z, BraA07t30399Z, BraA07t30400Z, BraA07t30401Z, BraA07t30761Z, BraA07t31208Z, BraA07t31209Z, BraA07t31210Z, BraA07t31577Z, BraA07t31804Z, BraA07t31873Z,
BraA07t31874Z, BraA07t31875Z, BraA08t33835Z, BraA08t35035Z, BraA08t35649Z, BraA09t35847Z, BraA09t35848Z, BraA09t36163Z, BraA09t36234Z, BraA09t36679Z, BraA09t37429Z, BraA09t37430Z, BraA09t37992Z, BraA09t38558Z, BraA09t39548Z, BraA09t40260Z, BraA09t41422Z, BraA09t41423Z, BraA09t41424Z, BraA09t41855Z, BraA09t42189Z, BraA10t42433Z, BraA10t42434Z, BraA10t44276Z, BraSC36t46080Z,
BraSC90t46710Z

Redox homeostasis > thiol-based redox regulation (85):
- BraA01t00654Z
- BraA01t00793Z
- BraA01t01260Z
- BraA01t01593Z
- BraA01t01699Z
- BraA01t02973Z
- BraA01t03011Z
- BraA01t04172Z
- BraA01t04419Z
- BraA01t04621Z
- BraA02t05322Z
- BraA02t06401Z
- BraA02t07074Z
- BraA02t09045Z
- BraA02t09133Z
- BraA03t09679Z
- BraA03t09680Z
- BraA03t09681Z
- BraA03t09682Z
- BraA03t09683Z
- BraA03t09731Z
- BraA03t11553Z
- BraA03t12205Z
- BraA03t12808Z
- BraA03t12883Z
- BraA03t13826Z
- BraA03t13916Z
- BraA03t14372Z
- BraA03t14646Z
- BraA03t14960Z
- BraA03t15426Z
- BraA04t16102Z
- BraA04t16315Z
- BraA04t16357Z
- BraA04t16359Z
- BraA04t16908Z
- BraA04t16958Z
- BraA04t18061Z
- BraA04t18174Z
- BraA04t18835Z
- BraA05t19235Z
- BraA05t20750Z
- BraA05t21027Z
- BraA05t22023Z
- BraA05t22566Z
- BraA05t22856Z
- BraA05t22917Z
- BraA06t23293Z
- BraA06t23533Z
- BraA06t23764Z
- BraA06t24696Z
- BraA06t25436Z
- BraA06t26331Z
- BraA06t26372Z
- BraA07t29713Z
- BraA07t29959Z
- BraA07t30769Z
- BraA07t30770Z
- BraA07t30933Z
- BraA07t31581Z
- BraA07t31693Z
- BraA07t31766Z
- BraA08t32627Z
- BraA08t33524Z
- BraA08t34139Z
- BraA09t36773Z
- BraA09t36774Z
- BraA09t36813Z
- BraA09t37426Z
- BraA09t37626Z
- BraA09t38175Z
- BraA09t38514Z
- BraA09t39048Z
- BraA09t39872Z
- BraA09t40067Z
- BraA09t40390Z
- BraA09t41790Z
- BraA09t41929Z
- BraA10t42955Z
- BraA10t44967Z
- BraA10t44968Z
- BraA10t45011Z
- BraA10t45049Z
- BraA10t45234Z
- BraSC324t45964Z

Redox homeostasis > ascorbate-based redox regulation (63):
BraA08t34658Z BraA02t05085Z BraA09t41951Z BraA03t12105Z BraA06t23281Z BraA06t23706Z BraA06t27010Z BraA06t25053Z BraA01t00260Z BraA05t19105Z BraA09t40055Z BraA02t08808Z BraA01t04291Z BraA08t34022Z BraA09t35708Z BraA06t26724Z BraA05t23135Z BraA05t19106Z BraA02t05974Z BraA09t37050Z BraA02t07017Z BraA09t40217Z BraA05t19104Z BraA07t29813Z BraA03t12391Z
BraA08t35447Z BraA03t12749Z BraA04t18865Z BraA07t31815Z BraA10t44311Z BraA03t12039Z BraA10t43476Z BraA05t19544Z BraA04t16228Z BraA02t06258Z BraA01t01638Z BraA03t11460Z BraA06t24683Z BraA01t01762Z BraA07t28620Z BraA08t33702Z BraA03t15178Z BraA07t29046Z BraA03t14766Z BraA09t38586Z BraA03t11743Z BraA03t09511Z BraA02t06052Z BraA03t13728Z BraA09t41551Z
BraA04t18482Z BraA03t15255Z BraA03t15399Z BraA02t08567Z BraA03t13485Z BraA06t24256Z BraA05t20489Z BraA04t16817Z BraA03t12488Z BraA02t06451Z BraA05t19629Z BraA03t14683Z BraSC246t45833Z

Redox homeostasis > tocopherol biosynthesis (14):
BraA02t06129Z, BraA02t06348Z, BraA02t07388Z, BraA03t09546Z, BraA03t10525Z, BraA03t10526Z, BraA03t15200Z, BraA07t27971Z, BraA07t30268Z, BraA07t31896Z, BraA09t42028Z, BraA10t42788Z, BraA10t43662Z, BraA10t45206Z
